AGORA2 Escherichia hermannii NBRC 105704: Starch and sucrose metabolism
Organism: Escherichia hermannii NBRC 105704
23 reactions and 17 genes.

1. Amylomaltase (maltotriose), EC 2.4.1.25
   Maltose + maltotriose -> D-glucose + Maltotetraose  (cytosol)
   Genes: g.24323.CDS.2535
   MetaNetX MNXR94163

2. beta-glucosidase (methyl-alpha-D-glucoside), EC 3.2.1.21
   H2O + alpha-Methyl-D-glucoside <-> D-glucose + methanol  (cytosol)
   Genes: g.24323.CDS.97
   MetaNetX MNXR94312

3. beta-glucosidase, EC 3.2.1.21
   H2O + beta-Methylglucoside <-> D-glucose + methanol  (cytosol)
   Genes: g.24323.CDS.97
   MetaNetX MNXR94313

4. Maltose phosphorylase, EC 2.4.1.8
   Maltose + phosphate <-> beta D-Glucose 1-phosphate + D-glucose  (cytosol)
   Genes: g.24323.CDS.2869 and g.24323.CDS.2869
   MetaNetX MNXR93724

5. alpha,alpha-Trehalose:orthophosphate beta-D-glucosyltransferase, EC 2.4.1.64
   phosphate + Trehalose <-> beta D-Glucose 1-phosphate + D-glucose  (cytosol)
   Genes: g.24323.CDS.2869 and g.24323.CDS.2869
   MetaNetX MNXR93767

6. Amylomaltase (maltotetraose), EC 2.4.1.25
   Maltose + Maltotetraose -> D-glucose + maltopentaose  (cytosol)
   Genes: g.24323.CDS.2535
   MetaNetX MNXR94164

7. Amylomaltase (maltopentaose), EC 2.4.1.25
   Maltose + maltopentaose -> D-glucose + Maltohexaose  (cytosol)
   Genes: g.24323.CDS.2535
   MetaNetX MNXR94165

8. Amylomaltase (maltohexaose), EC 2.4.1.25
   Maltose + Maltohexaose -> D-glucose + maltoheptaose  (cytosol)
   Genes: g.24323.CDS.2535
   MetaNetX MNXR94166

9. Maltodextrin phosphorylase (maltoheptaose), EC 2.4.1.1
   maltoheptaose + phosphate <-> D-Glucose 1-phosphate + Maltohexaose  (cytosol)
   Genes: g.24323.CDS.2717
   MetaNetX MNXR39736

10. 3 phospho D glyceroyl phosphate alpha D glucose 1 phosphate 6 phosphotransferase
   3-Phospho-D-glyceroyl phosphate + D-Glucose 1-phosphate <-> 3-Phospho-D-glycerate + Alpha-D-Glucose 1,6-bisphosphate  (cytosol)
   Genes: g.24323.CDS.2624
   MetaNetX MNXR33785

11. Maltodextrin phosphorylase (maltopentaose), EC 2.4.1.1
   maltopentaose + phosphate <-> D-Glucose 1-phosphate + Maltotetraose  (cytosol)
   Genes: g.24323.CDS.2717
   MetaNetX MNXR83380

12. Maltodextrin phosphorylase (maltohexaose), EC 2.4.1.1
   Maltohexaose + phosphate <-> D-Glucose 1-phosphate + maltopentaose  (cytosol)
   Genes: g.24323.CDS.2717
   MetaNetX MNXR39735

13. 1,4-beta-D-Glucan glucohydrolase, EC 3.2.1.21
   cellobiose + H2O -> 2 D-glucose  (cytosol)
   Genes: g.24323.CDS.97
   MetaNetX MNXR6106

14. beta-glucoside kinase, cellobiose kinase
   ATP + cellobiose -> 6-Phospho-beta-D-glucosyl-(1,4)-D-glucose + ADP + H+  (cytosol)
   Genes: g.24323.CDS.1371
   MetaNetX MNXR26477

15. glycogen synthase (ADPGlc), EC 2.4.1.21
   ADP alpha-D-glucoside(2-) -> ADP + Glycogen + H+  (cytosol)
   Genes: g.24323.CDS.2489
   MetaNetX MNXR80378

16. glycogen phosphorylase
   Glycogen + phosphate -> D-Glucose 1-phosphate  (cytosol)
   Genes: g.24323.CDS.2717 or g.24323.CDS.2423
   MetaNetX MNXR93939

17. Alpha-Glucosidase, EC 3.2.1.20
   H2O + Maltose -> 2 D-glucose  (cytosol)
   Genes: g.24323.CDS.921 or g.24323.CDS.2996
   KEGG R00028; MetaNetX MNXR101350

18. maltose-6-phosphate hydrolase, EC 3.2.1.122
   H2O + Maltose 6-phosphate -> D-Glucose 6-phosphate + D-glucose  (cytosol)
   Genes: g.24323.CDS.1468
   MetaNetX MNXR93691

19. alpha,alpha-trehalose-phosphate synthase (UDP-forming), EC 2.4.1.15
   D-Glucose 6-phosphate + UDPglucose -> H+ + alpha,alpha-Trehalose 6-phosphate + UDP  (cytosol)
   Genes: g.24323.CDS.168
   MetaNetX MNXR69996

20. trehalose-6-phosphate hydrolase, EC 3.2.1.93
   H2O + alpha,alpha-Trehalose 6-phosphate -> D-Glucose 6-phosphate + D-glucose  (cytosol)
   Genes: g.24323.CDS.3639
   MetaNetX MNXR93690

21. trehalose-phosphatase, EC 3.1.3.12
   H2O + alpha,alpha-Trehalose 6-phosphate -> phosphate + Trehalose  (cytosol)
   Genes: g.24323.CDS.22
   MetaNetX MNXR5121

22. Alpha, Alpha-Trehalase, EC 3.2.1.28
   H2O + Trehalose -> 2 D-glucose  (cytosol)
   Genes: g.24323.CDS.4150 or g.24323.CDS.3234
   KEGG R06103; MetaNetX MNXR95163

23. UDPglucose Pyrophosphohydrolase, EC 3.6.1.45, 3.6.1.8, 3.6.1.9
   H2O + UDPglucose -> D-Glucose 1-phosphate + 2 H+ + UMP  (cytosol)
   Genes: g.24323.CDS.3814
   KEGG R00287; MetaNetX MNXR105070